A KEGG organism pathway
Organism: Nipponia nippon (crested ibis) (Eukaryotes > Animals > Birds > other Neoaves)
Projected from a reference pathway through KEGG orthologs, so not all of it need apply to this organism.

Reaction sequence 1
Step 1: Propanoyl-CoA => (S)-Methylmalonyl-CoA. ATP + Propanoyl-CoA + HCO3- <=> ADP + Orthophosphate + (S)-Methylmalonyl-CoA (R01859, EC 6.4.1.3). Catalysed by propionyl-CoA carboxylase alpha subunit: PCCA (104017379); propionyl-CoA carboxylase beta subunit: PCCB (104010616).
Step 2: (S)-Methylmalonyl-CoA => (R)-Methylmalonyl-CoA. (R)-Methylmalonyl-CoA <=> (S)-Methylmalonyl-CoA (R02765, EC 5.1.99.1). Catalysed by methylmalonyl-CoA/ethylmalonyl-CoA epimerase: MCEE (104016839).
Step 3: (R)-Methylmalonyl-CoA <=> Succinyl-CoA (R00833, EC 5.4.99.2). Catalysed by methylmalonyl-CoA mutase: MMUT (104014672).

Reaction sequence 2 (genes listed for only part of it)
Step 1: D-Ribulose 1,5-bisphosphate => 2-Phosphoglycolate + 3-Phospho-D-glycerate. Reaction R03140. No gene is listed for this step.
Step 2: 2-Phosphoglycolate => Glycolate. Reaction R01334. No gene is listed for this step.
Step 3: Glycolate + Oxygen <=> Glyoxylate + Hydrogen peroxide (R00475, EC 1.1.3.15). Catalysed by (S)-2-hydroxy-acid oxidase: HAO2 (104008616), HAO1 (104022432).
Step 4: Hydrogen peroxide => Oxygen. 2 Hydrogen peroxide <=> Oxygen + 2 H2O (R00009, EC 1.11.1.6). Catalysed by catalase: CAT (104009396).
Step 5: From the product of step 3: Glyoxylate + L-Glutamate => 2-Oxoglutarate + Glycine. Glycine + 2-Oxoglutarate <=> Glyoxylate + L-Glutamate (R00372, EC 2.6.1.44). Catalysed by alanine-glyoxylate transaminase / (R)-3-amino-2-methylpropionate-pyruvate transaminase: AGXT2 (104014002); alanine-glyoxylate transaminase / serine-glyoxylate transaminase / serine-pyruvate transaminase: AGXT (104010659).
- Alternative to step 5: Glyoxylate => Glycine. L-Alanine + Glyoxylate <=> Pyruvate + Glycine (R00369, EC 2.6.1.44). Catalysed by alanine-glyoxylate transaminase / (R)-3-amino-2-methylpropionate-pyruvate transaminase: AGXT2; alanine-glyoxylate transaminase / serine-glyoxylate transaminase / serine-pyruvate transaminase: AGXT.
Step 6: Glycine => L-Serine. 5,10-Methylenetetrahydrofolate + Glycine + H2O <=> Tetrahydrofolate + L-Serine (R00945, EC 2.1.2.1). Catalysed by glycine hydroxymethyltransferase: SHMT1 (104015125), SHMT2 (104015927).
Step 7: L-Serine + Glyoxylate <=> Hydroxypyruvate + Glycine (R00588, EC 2.6.1.45). Catalysed by alanine-glyoxylate transaminase / serine-glyoxylate transaminase / serine-pyruvate transaminase: AGXT.
Step 8: Hydroxypyruvate => D-Glycerate. D-Glycerate + NAD+ <=> Hydroxypyruvate + NADH + H+ (R01388, EC 1.1.1.81). Catalysed by glyoxylate/hydroxypyruvate reductase: GRHPR (104012536). Alternatively: D-Glycerate + NADP+ <=> Hydroxypyruvate + NADPH + H+ (R01392, EC 1.1.1.79, 1.1.1.81). Catalysed by glyoxylate/hydroxypyruvate reductase: GRHPR.
Step 9: D-Glycerate => 3-Phospho-D-glycerate. Reaction R01514. No gene is listed for this step.
Step 10: From the product of step 7: Glycine => Ammonia. Glycine + Tetrahydrofolate + NAD+ <=> 5,10-Methylenetetrahydrofolate + Ammonia + CO2 + NADH + H+ (R01221, EC 1.4.1.27). Catalysed by glycine cleavage system P protein (glycine dehydrogenase): GLDC (104021371); dihydrolipoyl dehydrogenase: DLD (104010799); glycine cleavage system T protein (aminomethyltransferase): AMT (104022935); glycine cleavage system H protein: GCSH (104014702).

Further reactions
- Acetyl-CoA => Acetoacetyl-CoA. 2 Acetyl-CoA <=> CoA + Acetoacetyl-CoA (R00238, EC 2.3.1.9). Catalysed by acetyl-CoA C-acetyltransferase: ACAT2 (104013788), ACAT1 (104023115).
- (2S)-Ethylmalonyl-CoA <=> (2R)-Ethylmalonyl-CoA (R09979, EC 5.1.99.1). Catalysed by methylmalonyl-CoA/ethylmalonyl-CoA epimerase: MCEE.
- Citrate <=> cis-Aconitate. Citrate <=> cis-Aconitate + H2O (R01325, EC 4.2.1.3). Catalysed by aconitate hydratase: ACO1 (104011948), ACO2 (104021701).
- cis-Aconitate <=> Isocitrate. Isocitrate <=> cis-Aconitate + H2O (R01900, EC 4.2.1.3). Catalysed by aconitate hydratase: ACO1, ACO2.
- (S)-Malate <=> Oxaloacetate. (S)-Malate + NAD+ <=> Oxaloacetate + NADH + H+ (R00342, EC 1.1.1.37). Catalysed by malate dehydrogenase: MDH1 (104014929); malate dehydrogenase: MDH2 (104016135).
- Glycolate <=> Glyoxylate. Glycolate + NADP+ <=> Glyoxylate + NADPH + H+ (R00465, EC 1.1.1.79). Catalysed by glyoxylate/hydroxypyruvate reductase: GRHPR.
- L-Glutamate => L-Glutamine. ATP + L-Glutamate + Ammonia <=> ADP + Orthophosphate + L-Glutamine (R00253, EC 6.3.1.2). Catalysed by glutamine synthetase: GLUL (104010376), 104022229.
- Hydroxypyruvate <=> 2-Hydroxy-3-oxopropanoate (R01394, EC 5.3.1.22). Catalysed by hydroxypyruvate isomerase: HYI (104015435).
- D-Glycerate => 2-Phospho-D-glycerate. D-Glycerate + ATP <=> 2-Phospho-D-glycerate + ADP (R08572, EC 2.7.1.165). Catalysed by glycerate 2-kinase: GLYCTK (104008735).
- Acetate => Acetyl-CoA. ATP + Acetate + CoA <=> AMP + Diphosphate + Acetyl-CoA (R00235, EC 6.2.1.1). Catalysed by acetyl-CoA synthetase: ACSS1 (104015811), ACSS2 (104019926), 104021025.
- 4-Hydroxy-2-oxoglutarate <=> Pyruvate + Glyoxylate (R00470, EC 4.1.3.16). Catalysed by 4-hydroxy-2-oxoglutarate aldolase: HOGA1 (104012772).

Name of this pathway: Glyoxylate and dicarboxylate metabolism - Nipponia nippon (crested ibis)
KEGG pathway nni00630
Class: Metabolism > Carbohydrate metabolism

Modules complete in this genome
- Propanoyl-CoA metabolism, propanoyl-CoA => succinyl-CoA (M00741)
- Glycine cleavage system (M00621)
